Acetyl-CoA biosynthesis in Adhaeribacter aerolatus

Class: Metabolic intermediate biosynthesis. Proteins placed by automatic annotation (unreviewed entries).

Sub-pathway: acetyl-CoA from acetate
Step 1 of 2: acetate kinase (EC 2.7.2.1). Genes: ackA (AAE02nite_27200, A0A512AZD0)
  acetate + ATP = acetyl phosphate + ADP [RHEA:11352]
Step 2 of 2: phosphate acetyltransferase (EC 2.3.1.8). Genes: pta (AAE02nite_27210, A0A512AZV4)
  acetyl-CoA + phosphate = acetyl phosphate + CoA [RHEA:19521]
